One subsystem of 1841863.17 (emmamglass/ProbioticsAndWomensHealth), a genome-scale metabolic model of Gordonibacter massiliensis (ex Traore et al. 2017): 9 reactions and 24 genes.
The model file names no subsystems; reactions are grouped by the subsystem or pathway that their identifiers have in BiGG, VMH, KEGG or MetaCyc, so a group may be only a fragment of its pathway.
Gene identifiers with a prefix, such as pxv:FXF36_03685, appear to be sequence matches in KEGG and can belong to other species.

1. Complex_II, EC 1.3.5.1
   Succinate + Q ⇌ Fumarate + QH2  (cytosol)
   Genes: pxv:FXF36_03685 or ele:Elen_0166 or ddt:AAY81_00265 or dhd:Dhaf_4309 or ele:Elen_1395 or eyy:EGYY_08100 or psuu:Psuf_058730 or abae:CL176_00560 or dsy:DSY3139 or caba:SBC2_75270 or gtl:EP073_10910 or aeq:AEQU_0566 or ccu:Ccur_01750 or ele:Elen_0172 or eyy:EGYY_19010 or ele:Elen_0977 or gpa:GPA_16210

2. Fumarate Hydratase, EC 4.2.1.2
   L-Malate ⇌ H2O + Fumarate  (cytosol)
   Genes: ele:Elen_1144 or ele:Elen_1143

3. Malate Dehydrogenase (Nad), EC 1.1.1.299, 1.1.1.37
   NAD + L-Malate ⇌ NADH + Oxaloacetate + H+  (cytosol)
   Genes: gpa:GPA_31300

4. Citrate Synthase, EC 2.3.3.1, 2.3.3.16, 2.3.3.3
   H2O + Acetyl-CoA + Oxaloacetate → Citrate + CoA + H+  (cytosol)
   Genes: gpa:GPA_12090

5. Aconitate Hydratase, EC 4.2.1.3, 4.2.1.4
   Citrate ⇌ H2O + cis-Aconitate  (cytosol)
   Genes: gpa:GPA_30180

6. Aconitate Hydratase, Cytoplasmic, Putative / Citrate Hydro-Lyase/Aconitase, Putative, EC 4.2.1.3
   cis-Aconitate + H2O ⇌ Isocitrate  (cytosol)
   Genes: gpa:GPA_30180

7. Isocitrate:Nadp+ Oxidoreductase, EC 1.1.1.42
   Isocitrate + NADP ⇌ NADPH + H+ + Oxalosuccinate  (cytosol)
   Genes: gpa:GPA_30360

8. IDH (ambiguous), EC 1.1.1.42, 4.1.1.-
   Oxalosuccinate + H+ → CO2 + 2-Oxoglutarate  (cytosol)
   Genes: gpa:GPA_30360

9. Isocitrate dehydrogenase (NAD+), EC 1.1.1.286, 1.1.1.41
   NAD + Isocitrate → NADH + CO2 + 2-Oxoglutarate  (cytosol)
   Genes: ele:Elen_2334

Subsystem: Citrate cycle (TCA cycle)